One subsystem of Gut microbiome atlas model msp_0472, a genome-scale metabolic model of unclassified Clostridiales Family XIII. Incertae Sedis (metagenomic species pangenome msp_0472): 47 reactions.
The model file names no subsystems; reactions are grouped by the subsystem or pathway that their identifiers have in BiGG, VMH, KEGG or MetaCyc, so a group may be only a fragment of its pathway.

reaction | equation | compartment | EC | gene rule | PMID
rxn00107 | ATP + 2'-Deoxy-5-hydroxymethylcytidine-5'-diphosphate <-> ADP + 2'-Deoxy-5-hydroxymethylcytidine-5'-triphosphate | cytosol | 2.7.4.6 | - | -
ATP:nucleoside-diphosphate phosphatransferase | ATP + UDP <-> ADP + UTP | cytosol | 2.7.4.6 | - | -
UTP:cytidine 5'-phosphotransferase | UTP + Cytidine -> UDP + CMP | cytosol | 2.7.1.48 | - | -
UTP:ammonia ligase(ADP-forming) | ATP + NH3 + UTP <-> ADP + Phosphate + CTP + 2 H+ | cytosol | 6.3.4.2 | - | -
ATP:nucleoside-diphosphate phosphatransferase | ATP + CDP <-> ADP + CTP | cytosol | 2.7.4.6 | - | -
UTP:ammonia ligase(ADP-forming) | H2O + ATP + L-Glutamine + UTP -> ADP + Phosphate + L-Glutamate + CTP + 2 H+ | cytosol | 6.3.4.2 | - | -
UTP:uridine 5'-phosphotransferase | UTP + Uridine -> UDP + UMP | cytosol | 2.7.1.48 | - | -
ATP:nucleoside-phosphate phosphotransferase | ATP + UMP <-> ADP + UDP | cytosol | 2.7.4.4, 2.7.4.14, 2.7.4.22, 2.7.4.- | - | -
Uridine 5'-monophosphate phosphohydrolase | H2O + UMP -> Phosphate + H+ + Uridine | cytosol | 3.1.3.5, 3.1.3.5 | - | -
ATP:uridine 5'-phosphotransferase | ATP + Uridine -> ADP + UMP | cytosol | 2.7.1.48 | - | -
Orotidine-5'-phosphate carboxy-lyase | H+ + Orotidylic acid <-> CO2 + UMP | cytosol | 4.1.1.23 | - | -
GTP:uridine 5'-phosphotransferase | GTP + Uridine -> GDP + UMP | cytosol | 2.7.1.48 | - | -
ITP:uridine 5'-phosphotransferase | ITP + Uridine -> IDP + UMP | cytosol | 2.7.1.48 | - | -
Uridine:orthophosphate ribosyltransferase | Phosphate + H+ + Uridine <-> Uracil + Ribose 1-phosphate | cytosol | 2.4.2.2, 2.4.2.3 | - | -
UMP:pyrophosphate phosphoribosyltransferase | Uracil + PRPP -> PPi + UMP | cytosol | 2.4.2.9 | - | -
Uracil hydro-lyase (adding D-ribose 5-phosphate) | Uracil + ribose-5-phosphate -> H2O + Pseudouridine 5'-phosphate | cytosol | 4.2.1.70 | - | -
deoxyuridine:orthophosphate 2-deoxy-D-ribosyltransferase | Phosphate + H+ + Deoxyuridine <-> Uracil + deoxyribose-1-phosphate | cytosol | 2.4.2.1, 2.4.2.4, 2.4.2.23, 2.4.2.2 | - | -
Thymidine:orthophosphate deoxyribosyltransferase | Phosphate + H+ + Thymidine <-> Thymine + deoxyribose-1-phosphate | cytosol | 2.4.2.4 | - | -
Cytidine:orthophosphate alpha-D-ribosyltransferase | Phosphate + H+ + Cytidine <-> Cytosine + Ribose 1-phosphate | cytosol | 2.4.2.2 | - | -
Cytidine-5'-monophosphate phosphoribo(deoxyribo)hydrolase | H2O + CMP <-> ribose-5-phosphate + Cytosine | cytosol | 3.2.2.10 | - | -
dGTP:uridine 5'-phosphotransferase | dGTP + Uridine -> UMP + dGDP | cytosol | 2.7.1.48 | - | -
dUTP:uridine 5'-phosphotransferase | Uridine + dUTP -> UMP + dUDP | cytosol | 2.7.1.48 | - | -
ATP:dTMP phosphotransferase | ATP + dUMP <-> ADP + dUDP | cytosol | 2.7.4.4, 2.7.4.9 | - | -
ATP:nucleoside-diphosphate phosphatransferase | ATP + dUDP <-> ADP + dUTP | cytosol | 2.7.4.6 | - | -
dUTP nucleotidohydrolase | H2O + dUTP -> PPi + dUMP | cytosol | 3.6.1.19, 3.6.1.23 | - | -
5'-nucleotidase (dUMP) | H2O + dUMP -> Phosphate + H+ + Deoxyuridine | cytosol | 3.1.3.5, 3.1.3.5 | - | -
ATP:deoxyuridine 5'-phosphotransferase | ATP + Deoxyuridine -> ADP + dUMP | cytosol | 2.7.1.21 | - | -
dUTP:cytidine 5'-phosphotransferase | dUTP + Cytidine -> CMP + dUDP | cytosol | 2.7.1.48 | - | -
Ribonucleotide reductase: UTP | UTP + trdrd -> H2O + dUTP + trdox | cytosol | 1.17.4.2 | - | -
Cytidine-5'-monophosphate phosphohydrolase | H2O + CMP -> Phosphate + H+ + Cytidine | cytosol | 3.1.3.5, 3.1.3.5 | - | -
ATP:cytidine 5'-phosphotransferase | ATP + Cytidine -> ADP + CMP | cytosol | 2.7.1.48 | - | -
GTP:cytidine 5'-phosphotransferase | GTP + Cytidine -> GDP + CMP | cytosol | 2.7.1.48 | - | -
ITP:cytidine 5'-phosphotransferase | ITP + Cytidine -> CMP + IDP | cytosol | 2.7.1.48 | - | -
Cytidine aminohydrolase | H2O + H+ + Cytidine -> NH3 + Uridine | cytosol | 3.5.4.5 | - | -
dGTP:cytidine 5'-phosphotransferase | dGTP + Cytidine -> CMP + dGDP | cytosol | 2.7.1.48 | - | -
ATP:CMP phosphotransferase | ATP + CMP <-> ADP + CDP | cytosol | 2.7.4.14 | - | -
Carbon-dioxide:L-glutamine amido-ligase (ADP-forming, | H2O + 2 ATP + L-Glutamine + H2CO3 -> 2 ADP + Phosphate + L-Glutamate + H+ + Carbamoylphosphate | cytosol | 6.3.5.5 | - | -
Carbamoyl-phosphate:L-aspartate carbamoyltransferase | L-Aspartate + Carbamoylphosphate -> Phosphate + 2 H+ + N-Carbamoyl-L-aspartate | cytosol | 2.1.3.2 | - | -
(S)-Dihydroorotate amidohydrolase | H2O + S-Dihydroorotate <-> H+ + N-Carbamoyl-L-aspartate | cytosol | 3.5.2.3 | - | -
(S)-Dihydroorotate:(acceptor) oxidoreductase | NADH + H+ + Orotate -> NAD + S-Dihydroorotate | cytosol | 1.3.1.14, 1.3.99.11, 1.3.3.2 | - | -
Orotidine-5'-phosphate:pyrophosphate phosphoribosyltransferase | PRPP + Orotate -> PPi + Orotidylic acid | cytosol | 2.4.2.10 | - | -
ATP:dTMP phosphotransferase | ATP + dTMP <-> ADP + dTDP | cytosol | 2.7.4.12, 2.7.4.9 | - | -
5,6-Dihydrouracil amidohydrolase | H2O + Hydrouracil -> H+ + 3-Ureidopropanoate | cytosol | 3.5.2.2 | - | -
Deoxycytidine aminohydrolase | H2O + H+ + Deoxycytidine -> NH3 + Deoxyuridine | cytosol | 3.5.4.14, 3.5.4.5 | - | -
5,6-Dihydrothymine amidohydrolase | H2O + Dihydrothymine -> H+ + 3-Ureidoisobutyrate | cytosol | 3.5.2.2 | - | -
ATP:pseudouridine 5'-phosphotransferase | ATP + Pseudouridine -> ADP + Pseudouridine 5'-phosphate | cytosol | 2.7.1.83 | - | -
TRDR | NADP + trdrd -> NADPH + H+ + trdox | cytosol | 1.6.4.5, 1.8.1.9 | - | -

Subsystem: Pyrimidine metabolism